Glutathione metabolism in Faecalibacillus faecis
Subsystem of 2126739.4 (emmamglass/ProbioticsAndWomensHealth), a genome-scale metabolic model of Faecalibacillus faecis. It holds 8 reactions and 5 genes.
The model file names no subsystems; reactions are grouped by the subsystem or pathway that their identifiers have in BiGG, VMH, KEGG or MetaCyc, so a group may be only a fragment of its pathway.
The model names genes by KEGG entries, such as hpaz:K756_11830. These are probably homologs, not this organism's own genes.

1. (5-Glutamyl)-peptide:amino-acid 5-glutamyltransferase, EC 2.3.2.2
   R-S-Glutathione + H2O <-> R-S-Cysteinylglycine + L-Glutamate  (cytosol)
   Genes: hpaz:K756_11830

2. Glutathione Gamma-Glutamylaminopeptidase, EC 2.3.2.2, 3.4.19.13
   H2O + GSH <-> L-Glutamate + Cys-Gly  (cytosol)
   Genes: hpaz:K756_11830

3. Glutathione:L-Amino-Acid 5-Glutamyltransferase, EC 2.3.2.2
   L-Amino acid + GSH <-> (5-L-Glutamyl)-L-amino acid + Cys-Gly  (cytosol)
   Genes: hpaz:K756_11830

4. L-cysteinylglycine dipeptidase, EC 3.4.11.1, 3.4.11.2, 3.4.11.23
   H2O + Cys-Gly <-> Glycine + L-Cysteine  (cytosol)
   Genes: erm:EYR00_03315 or tav:G4V39_07670

5. Cytosol Aminopeptidase, EC 3.4.11.1, 3.4.11.2, 3.4.11.23
   H2O + R-S-Cysteinylglycine <-> R-S-Alanine + Glycine  (cytosol)
   Genes: erm:EYR00_03315 or tav:G4V39_07670

6. (5-L-Glutamyl)-L-amino-acid 5-glutamyltransferase (cyclizing), EC 2.3.2.4
   (5-L-Glutamyl)-L-amino acid <-> 5-Oxoproline + L-Amino acid  (cytosol)
   Genes: cct:CC1_08810

7. (5-L-Glutamyl)-L-amino-acid 5-glutamyltransferase (cyclizing), EC 2.3.2.4
   gamma-Glutamylcysteine -> 5-Oxoproline + L-Cysteine  (cytosol)
   Genes: cct:CC1_08810

8. S-adenosylmethioninamine:cadaverine 3-aminopropyltransferase, EC 2.5.1.16
   Cadaverine + S-Adenosylmethioninamine <-> Aminopropylcadaverine + H+ + 5-Methylthioadenosine  (cytosol)
   Genes: olo:ADJ70_11755